Protein modification > glycosylation > C-linked glycosylation > C-glucosyltransferase (CGT)
Dioscorea dumetorum, MapMan bin assignment (PLAZA 5.0)

Identifier: 18.1.3.1
Parent bin: Protein modification > glycosylation > C-linked glycosylation

Genes assigned to this bin (3):
- DDU115G0037
- DDU115G0010
- DDU506G0288
